Organism: Corallococcus macrosporus DSM 14697. Proteins placed by automatic annotation (unreviewed entries).

Sub-pathway: CO(2) and NH(3) from urea (urease route)
Step 1 of 1: urease (EC 3.5.1.5). Genes: ureC (MYMAC_000855, A0A250JNS7), ureB (MYMAC_000856, A0A250JPG2)
  urea + 2 H2O + H(+) = hydrogencarbonate + 2 NH4(+) [RHEA:20557]

Pathway: urea degradation (nitrogen metabolism) in Corallococcus macrosporus DSM 14697.
